# Protein modification > phosphorylation > protein serine/threonine phosphatase superfamily > PPM/PP2C Mn/Mg-dependent phosphatase families > clade D phosphatase

Organism: Hordeum vulgare
Source: MapMan bin assignment (PLAZA 5.0)

Genes assigned to this bin (10):
- Horvu_MOREX_1H01G335200
- Horvu_MOREX_2H01G644100
- Horvu_MOREX_3H01G723700
- Horvu_MOREX_4H01G395100
- Horvu_MOREX_4H01G474200
- Horvu_MOREX_5H01G118100
- Horvu_MOREX_5H01G578100
- Horvu_MOREX_5H01G673500
- Horvu_MOREX_5H01G695300
- Horvu_MOREX_7H01G711800

Identifier: 18.4.25.2.4
Parent bin: Protein modification > phosphorylation > protein serine/threonine phosphatase superfamily > PPM/PP2C Mn/Mg-dependent phosphatase families
